Organism: Oryza sativa japonica Nipponbare
Source: RiceCyc 3.0 (computationally predicted pathway/genome database)

Reaction steps:
1. 2 trans, trans-farnesyl diphosphate => presqualene diphosphate + diphosphate (EC 2.5.1.21)
   enzyme: farnesyl-diphosphate farnesyltransferase, encoded by LOC_Os07g10130.1 (LOC_OS07G10130.1), LOC_Os03g59040.1 (LOC_OS03G59040.1)
2. presqualene diphosphate + NAD(P)H => squalene + NAD(P)+ + diphosphate (EC 2.5.1.21)
   enzyme: farnesyl-diphosphate farnesyltransferase, encoded by LOC_Os07g10130.1 (LOC_OS07G10130.1), LOC_Os03g59040.1 (LOC_OS03G59040.1)
3. squalene + NADPH + O2 => (S)-2,3-Epoxysqualene + NADP+ + H2O (EC 1.14.99.7)
   no enzyme is linked to this step in the database
4. (S)-2,3-Epoxysqualene => lanosterol (EC 5.4.99.7)
   no enzyme is linked to this step in the database
5. lanosterol + NADPH + O2 => 4,4-dimethyl-14α-hydroxymethyl-5α-cholesta-8,24-dien-3β-ol + NADP+ + H2O (EC 1.14.13.70)
   no enzyme is linked to this step in the database
6. 4,4-dimethyl-14α-hydroxymethyl-5α-cholesta-8,24-dien-3β-ol + NADPH + O2 => 4,4-dimethyl-14α-formyl-5α-cholesta-8,24-dien-3β-ol + NADP+ + 2 H2O (EC 1.14.13.70)
   no enzyme is linked to this step in the database
7. 4,4-dimethyl-14α-formyl-5α-cholesta-8,24-dien-3β-ol + NADPH + O2 => 4,4-dimethyl-5-α-cholesta-8,14,24-trien-3-β-ol + NADP+ + H2O + formate (EC 1.14.13.70)
   no enzyme is linked to this step in the database
8. 4,4-dimethyl-5-α-cholesta-8,14,24-trien-3-β-ol + NADPH => 4,4-dimethyl-5α-cholesta-8,24-dien-3-β-ol + NADP+ (EC 1.3.1.70)
   no enzyme is linked to this step in the database
9. 4,4-dimethyl-5α-cholesta-8,24-dien-3-β-ol + NAD(P)H + O2 => 4α-hydroxymethyl-4β-methyl-5α-cholesta-8,24-dien-3β-ol + NAD(P)+ + H2O (EC 1.14.13.72)
   enzyme: C-4 methyl sterol oxidase, encoded by LOC_Os11g48020.1 (LOC_OS11G48020.1), LOC_Os07g01150.1 (LOC_OS07G01150.1)
10. 4α-hydroxymethyl-4β-methyl-5α-cholesta-8,24-dien-3β-ol + NAD(P)H + O2 => 4α-formyl-4β-methyl-5α-cholesta-8,24-dien-3β-ol + NAD(P)+ + 2 H2O (EC 1.14.13.72)
   enzyme: C-4 methyl sterol oxidase, encoded by LOC_Os11g48020.1 (LOC_OS11G48020.1), LOC_Os07g01150.1 (LOC_OS07G01150.1)
11. 4α-formyl-4β-methyl-5α-cholesta-8,24-dien-3β-ol + NAD(P)H + O2 => 4α-carboxy-4β-methyl-5α-cholesta-8,24-dien-3β-ol + NAD(P)+ + H2O (EC 1.14.13.72)
   enzyme: C-4 methyl sterol oxidase, encoded by LOC_Os11g48020.1 (LOC_OS11G48020.1), LOC_Os07g01150.1 (LOC_OS07G01150.1)
12. 4α-carboxy-4β-methyl-5α-cholesta-8,24-dien-3β-ol + NAD(P)+ => 4α-methyl-5α-cholesta-8,24-dien-3-one + NAD(P)H + CO2 (EC 1.1.1.170)
   no enzyme is linked to this step in the database
13. 4α-methyl-5α-cholesta-8,24-dien-3-one + NADPH => 4-α-methyl zymosterol + NADP+ (EC 1.1.1.270)
   no enzyme is linked to this step in the database
14. 4-α-methyl zymosterol + NAD(P)H + O2 => 4α-hydroxymethyl-5α-cholesta-8,24-dien-3β-ol + NAD(P)+ + H2O (EC 1.14.13.72)
   enzyme: C-4 methyl sterol oxidase, encoded by LOC_Os11g48020.1 (LOC_OS11G48020.1), LOC_Os07g01150.1 (LOC_OS07G01150.1)
15. 4α-hydroxymethyl-5α-cholesta-8,24-dien-3β-ol + NAD(P)H + O2 => 4α-formyl-5α-cholesta-8,24-dien-3β-ol + NAD(P)+ + 2 H2O (EC 1.14.13.72)
   enzyme: C-4 methyl sterol oxidase, encoded by LOC_Os11g48020.1 (LOC_OS11G48020.1), LOC_Os07g01150.1 (LOC_OS07G01150.1)
16. 4α-formyl-5α-cholesta-8,24-dien-3β-ol + NAD(P)H + O2 => 4α-carboxy-5α-cholesta-8,24-dien-3β-ol + NAD(P)+ + H2O (EC 1.14.13.72)
   enzyme: C-4 methyl sterol oxidase, encoded by LOC_Os11g48020.1 (LOC_OS11G48020.1), LOC_Os07g01150.1 (LOC_OS07G01150.1)
17. 4α-carboxy-5α-cholesta-8,24-dien-3β-ol + NAD(P)+ => 5α-cholesta-8,24-dien-3-one + NAD(P)H + CO2 (EC 1.1.1.170)
   no enzyme is linked to this step in the database
18. 5α-cholesta-8,24-dien-3-one + NADPH => zymosterol + NADP+ (EC 1.1.1.270)
   no enzyme is linked to this step in the database
19. zymosterol => 5α-cholesta-7,24-dien-3β-ol (EC 5.3.3.5)
   enzyme: 3-beta-hydroxysteroid-delta-isomerase, putative, expressed, encoded by LOC_Os01g01369.1 (LOC_OS01G01369.1)
20. 5α-cholesta-7,24-dien-3β-ol + O2 + NAD(P)H => 7-dehydrodesmosterol + 2 H2O + NAD(P)+ (EC 1.14.21.6)
   no enzyme is linked to this step in the database
21. 7-dehydrodesmosterol + NADPH => desmosterol + NADP+ (EC 1.3.1.21)
   no enzyme is linked to this step in the database
22. desmosterol + NADPH => cholesterol + NADP+ (EC 1.3.1.72)
   no enzyme is linked to this step in the database

Genes (5): LOC_Os07g10130.1, LOC_Os03g59040.1, LOC_Os11g48020.1, LOC_Os07g01150.1, LOC_Os01g01369.1

The pathway described above is: cholesterol biosynthesis III (via desmosterol)

Identifier: PWY66-4
Pathway class: Sterol Biosynthesis
Linked pathways: 5α-cholesta-7,24-dien-3β-ol -> cholesterol biosynthesis I; lanosterol -> cholesterol biosynthesis II (via 24,25-dihydrolanosterol); trans, trans-farnesyl diphosphate -> trans,trans-farnesyl diphosphate biosynthesis
Expected taxonomic range: Metazoa
Evidence: computational
